Protein neddylation in Sterrhoptilus dennistouni

Class: Protein modification. Proteins placed by automatic annotation (unreviewed entries).

Other members. Genes: Nae1 (STEDEN_R05582, A0A7K9S4S1), Uba3 (STEDEN_R00566, A0A7K9S6S9)
